# Nitrogen metabolism - Azospirillum ramasamyi
KEGG pathway azm00910
Organism: Azospirillum ramasamyi (Prokaryotes > Bacteria > Alphaproteobacteria > Azospirillum)
Projected from a reference pathway through KEGG orthologs, so not all of it need apply to this organism.
Class: Metabolism > Energy metabolism

[Assimilatory nitrate reduction, nitrate => ammonia (module M00531, complete in this genome)]
(1) Nitrate <=> Nitrite. Nitrite + Acceptor + H2O <=> Nitrate + Reduced acceptor (R00798, EC 1.7.99.-). Catalysed by nitrate reductase / nitrite oxidoreductase, alpha subunit: DM194_21675; nitrate reductase / nitrite oxidoreductase, beta subunit: narH (DM194_21680); assimilatory nitrate reductase catalytic subunit: DM194_26530; nitrate reductase gamma subunit: narI (DM194_21690); nitrate reductase (cytochrome): DM194_00325, DM194_21475; nitrate reductase (cytochrome), electron transfer subunit: DM194_00320, DM194_21480.
(2) Nitrite => Ammonia. Ammonia + 3 NAD+ + 2 H2O <=> Nitrite + 3 NADH + 3 H+ (R00787, EC 1.7.1.4). Catalysed by nitrite reductase [NAD(P)H] small subunit: nirD (DM194_26525); nitrite reductase [NAD(P)H] large subunit: DM194_26520. Alternatively: Ammonia + 3 NADP+ + 2 H2O <=> Nitrite + 3 NADPH + 3 H+ (R00789, EC 1.7.1.4). Catalysed by nitrite reductase [NAD(P)H] small subunit: nirD; nitrite reductase [NAD(P)H] large subunit: DM194_26520.

[Dissimilatory nitrate reduction, nitrate => ammonia (module M00530, partly present)]
(1) Nitrate => Nitrite. Reaction R00798 (DM194_21675, narH, DM194_26530, narI, DM194_00325, DM194_21475, DM194_00320, DM194_21480), as in step 1 of module M00531. Alternatively: Nitrate + Hydroquinone <=> Nitrite + Quinone + H2O (R09497, EC 1.7.5.1). Catalysed by nitrate reductase / nitrite oxidoreductase, alpha subunit: DM194_21675; nitrate reductase / nitrite oxidoreductase, beta subunit: narH; nitrate reductase gamma subunit: narI. Alternatively: 2 Ferrocytochrome + Nitrate <=> 2 Ferricytochrome + Nitrite + H2O (R03071, EC 1.9.6.1). Catalysed by nitrate reductase (cytochrome): DM194_00325, DM194_21475.
(2) Nitrite => Ammonia. Reaction R00787 (nirD, DM194_26520), as in step 2 of module M00531.

[Further reactions]
Nitrogen => Ammonia. 16 ATP + Nitrogen + 8 Reduced ferredoxin + 8 H+ + 16 H2O <=> 16 Orthophosphate + 16 ADP + 8 Oxidized ferredoxin + 2 Ammonia + Hydrogen (R05185, EC 1.18.6.1). Catalysed by nitrogenase molybdenum-iron protein alpha chain: nifD (DM194_02555); nitrogenase iron protein NifH: nifH (DM194_02560); nitrogenase molybdenum-iron protein beta chain: nifK (DM194_02550).
Ammonia => L-Glutamine. ATP + L-Glutamate + Ammonia <=> ADP + Orthophosphate + L-Glutamine (R00253, EC 6.3.1.2). Catalysed by glutamine synthetase: DM194_17635, glnA (DM194_07130).
L-Glutamate <=> Ammonia. L-Glutamate + NAD+ + H2O <=> 2-Oxoglutarate + Ammonia + NADH + H+ (R00243, EC 1.4.1.2). Catalysed by glutamate dehydrogenase: DM194_15515.
L-Glutamate <=> Ammonia. L-Glutamate + NADP+ + H2O <=> 2-Oxoglutarate + Ammonia + NADPH + H+ (R00248, EC 1.4.1.13). Catalysed by glutamate synthase (NADPH) large chain: DM194_11095; glutamate synthase (NADPH) small chain: DM194_11090.
L-Glutamine => L-Glutamate. 2 L-Glutamate + NADP+ <=> L-Glutamine + 2-Oxoglutarate + NADPH + H+ (R00114, EC 1.4.1.13). Catalysed by glutamate synthase (NADPH) large chain: DM194_11095; glutamate synthase (NADPH) small chain: DM194_11090.
CO2 => HCO3-. HCO3- + H+ <=> CO2 + H2O (R10092, EC 4.2.1.1). Catalysed by carbonic anhydrase: DM194_05475.
2-Nitropropane => Nitrite. Ethylnitronate + Oxygen + Reduced FMN <=> Acetaldehyde + Nitrite + FMN + H2O (R00025, EC 1.13.12.16). Catalysed by nitronate monooxygenase: DM194_02805.

[Other genes on the map]
DM194_21700: MFS transporter [K02575]
DM194_26515: nitrate ABC transporter substrate-binding protein [K15576]
DM194_26510: ABC transporter permease [K15577]
DM194_26505: ABC transporter ATP-binding protein [K15578; EC 7.3.2.4]

[Modules complete in this genome]
Assimilatory nitrate reduction, nitrate => ammonia (M00531)
Nitrogen fixation, nitrogen => ammonia (M00175)
